Erythritol degradation in Allobosea thiooxidans

Class: Carbohydrate metabolism. Proteins placed by automatic annotation (unreviewed entries).

Member: L-erythrulose-1-phosphate isomerase (EC 5.3.1.33). Genes: tpiA (ARD30_02120, A0A0Q3KPQ9)
  L-erythrulose 1-phosphate = D-erythrulose 4-phosphate [RHEA:49588]
